1,2-propanediol degradation in Hydrogenispora ethanolica

Class: Polyol metabolism. Proteins placed by automatic annotation (unreviewed entries).

Member: phosphate propanoyltransferase (EC 2.3.1.222). Genes: EDC14_103321 (A0A4R1R7C9), EDC14_10226 (A0A4R1RB23)
  propanoyl-CoA + phosphate = propanoyl phosphate + CoA [RHEA:28046]
